Organism: Acinetobacter colistiniresistens. Proteins placed by automatic annotation (unreviewed entries).

Member: anhydro-N-acetylmuramic acid kinase (EC 2.7.1.170). Genes: anmK (F889_03527, N9PFI9)
  1,6-anhydro-N-acetyl-beta-muramate + ATP + H2O = N-acetyl-D-muramate 6-phosphate + ADP + H(+) [RHEA:24952]

Pathway: 1,6-anhydro-N-acetylmuramate degradation (amino-sugar metabolism) in Acinetobacter colistiniresistens.
